MapMan bin: Cytoskeleton organisation > nuclear dynamics > nuclear shape determination
Species: Glycine max
Database: MapMan bin assignment (MapMan store resource 533)
Identifier: 20.4.3
Parent bin: Cytoskeleton organisation > nuclear dynamics
Child terms with annotated genes: Cytoskeleton organisation > nuclear dynamics > nuclear shape determination > lamin-like protein (CRWN) (8); Cytoskeleton organisation > nuclear dynamics > nuclear shape determination > CRWN-interacting protein (KAKU4) (2); Cytoskeleton organisation > nuclear dynamics > nuclear shape determination > regulatory factor (NEAP) (2); Cytoskeleton organisation > nuclear dynamics > nuclear shape determination > regulatory factor (SUN3/4/5) (6)

Cytoskeleton organisation > nuclear dynamics > nuclear shape determination > lamin-like protein (CRWN) (8):
- glyma.01g090100
- glyma.01g196400
- LOC100783880 (protein CROWDED NUCLEI 4)
- LOC100793383 (protein CROWDED NUCLEI 4)
- LOC100802673 (protein CROWDED NUCLEI 1)
- LOC100803601 (protein CROWDED NUCLEI 1)
- LOC100804453 (protein CROWDED NUCLEI 4)
- LOC100816589 (protein CROWDED NUCLEI 3)

Cytoskeleton organisation > nuclear dynamics > nuclear shape determination > CRWN-interacting protein (KAKU4) (2):
- LOC100801201 (protein KAKU4)
- LOC100799206 (protein KAKU4)

Cytoskeleton organisation > nuclear dynamics > nuclear shape determination > regulatory factor (NEAP) (2):
LOC100777398, LOC100798343

Cytoskeleton organisation > nuclear dynamics > nuclear shape determination > regulatory factor (SUN3/4/5) (6):
LOC100788558, LOC100786015, LOC100805595, LOC100786657, LOC102668828, LOC100783254
